Organism: Xenorhabdus miraniensis. Proteins placed by automatic annotation (unreviewed entries).

Sub-pathway: glutathione from L-cysteine and L-glutamate
Step 1 of 2: glutamate--cysteine ligase (EC 6.3.2.2). Genes: gshA (Xmir_02665, A0A2D0JP21)
  L-cysteine + L-glutamate + ATP = gamma-L-glutamyl-L-cysteine + ADP + phosphate + H(+) [RHEA:13285]
Step 2 of 2: glutathione synthase (EC 6.3.2.3). Genes: gshB (Xmir_03035, A0A2D0JN38)
  gamma-L-glutamyl-L-cysteine + glycine + ATP = glutathione + ADP + phosphate + H(+) [RHEA:13557]

Pathway: glutathione biosynthesis (sulfur metabolism) in Xenorhabdus miraniensis.
